Glycolysis in Rothia dentocariosa ATCC 17931

Genome GCF_000164695.2 (Actinomycetota); 10 of 18 orthologous groups present.

- Pgi, Glucose-6-phosphate isomerase (COG0166; EC 5.3.1.9): HMPREF0733_RS00700 (WP_013397495.1, 556 aa)
- PfkA, 6-phosphofructokinase, ATP- or PPi-dependent (COG0205; EC 2.7.1.11;EC 2.7.1.90): HMPREF0733_RS01660 (WP_013397654.1, 343 aa)
- RbsK, 6-phosphofructokinase, ribokinase family (COG0524; EC 2.7.1.11): HMPREF0733_RS03875 (WP_013398080.1, 311 aa)
- Fba, Fructose bisphosphate aldolase, class II (COG0191; EC 4.1.2.13): HMPREF0733_RS03765 (WP_041321628.1, 341 aa)
- TpiA, Triosephosphate isomerase (COG0149; EC 5.3.1.1): HMPREF0733_RS08950 (WP_013399020.1, 258 aa)
- GapA, Glyceraldehyde-3-phosphate dehydrogenase (COG0057; EC 1.2.1.12): HMPREF0733_RS03880 (WP_013398081.1, 480 aa), HMPREF0733_RS08935 (WP_013399017.1, 334 aa)
- Pgk, 3-phosphoglycerate kinase (COG0126; EC 2.7.2.3): HMPREF0733_RS08940 (WP_013399018.1, 407 aa)
- GpmA, Phosphoglycerate mutase, BPG-dependent (COG0588; EC 5.4.2.11): HMPREF0733_RS05950 (WP_004006587.1, 245 aa)
- Eno, Enolase (COG0148; EC 4.2.1.11): HMPREF0733_RS06480 (WP_004006066.1, 427 aa)
- PykF, Pyruvate kinase (COG0469; EC 2.7.1.40): HMPREF0733_RS08740 (WP_013398979.1, 492 aa)
Not found in this genome: Glk (COG0837), Hxk (COG5026), OxdD (COG2140), Pfk2 (COG4809), Fba1 (COG3588), FbaB (COG1830), GpmI (COG0696), ApgM (COG3635)
